Streptococcus pneumoniae Taiwan19F-14: enzymatic reactions outside pathways, EC 3.6

Source: SPNE487213Cyc

Reactions:
- GTP + H2O <=> H+ + GDP + phosphate (EC 3.6.1.15, 3.6.5; RXN0-5462)
   enzyme: GTPase ObgE, encoded by obgE (SPT_1122); located in cytoplasm
- H2O + diphosphate => H+ + 2 phosphate (EC 3.6.1.1; INORGPYROPHOSPHAT-RXN)
   enzyme: putative manganese-dependent inorganic pyrophosphatase, encoded by SPT_1472; located in cytoplasm
- di-trans,octa-cis-undecaprenyl diphosphate + H2O <=> H+ + di-trans,octa-cis-undecaprenyl phosphate + phosphate (EC 3.6.1.27; UNDECAPRENYL-DIPHOSPHATASE-RXN)
   enzyme: UDP pyrophosphate phosphatase, encoded by SPT_0495; located in cytoplasm
- H2O + an acyl phosphate <=> phosphate + a carboxylate + H+ (EC 3.6.1.7; ACYLPHOSPHATASE-RXN)
   enzyme: acylphosphatase, encoded by SPT_1954; located in unknown space
- ADP-D-ribose + H2O <=> D-ribose 5-phosphate + 2 H+ + AMP (EC 3.6.1.53, 3.6.1.13; RXN0-1441)
   enzyme: ADP-ribose pyrophosphatase, encoded by SPT_1215; located in cytoplasm
